Organism: Beta vulgaris subsp. vulgaris
Source: MapMan bin assignment (MapMan store resource 534)

N-terminal myristoylation (2):
bv_027260_azss, bv3_050140_hcdt

Cys-linked prenylation (6):
bv1_012790_ffru bv2_037590_perr bv2_045540_irrp bv3_056900_ipjm bv4_078770_mxad bv9_207300_sihu

Cys-linked S-acylation (22):
bv1_002370_giok bv1_011980_dgap bv1_014230_quko bv1_019140_ocak bv2_043010_xefo bv3_064100_rpsa bv3_064110_shhh bv4_083190_muce bv5_104820_tzky bv5_104830_tgtd bv5_104840_mcap bv5_111630_mdef bv5_122720_tjtc bv6_130980_kapn bv6_132210_yoes bv6_133430_gxzr bv6_153210_zuym bv7_174050_ymfq bv8_193000_jmzj bv9_203280_fsme bv9_220050_xuzr bv9_222290_itfk

Glycophosphatidylinositol (GPI) anchor addition (21):
bv7_167910_gpdi, bv9_211390_ffdg, bv5_099600_ooxi, bv4_073150_xjup, bv8_197500_kict, bv_007040_priu, bv1_011680_ynct, bv8_196750_hqcg, bv_013220_ctfu, bv7_167890_agcs, bv_030710_opfw, bv5_100990_dhah, bv7_167820_zgpn, bv1_011860_qkpi, bv4_078980_nawu, bv6_152530_mrqc, bv2_032740_okfu, bv3_062330_szpa, bv7_168840_doqn, bv2_044450_gatg, bv4_071360_nrum

MapMan bin: Protein modification > lipidation
Identifier: 18.3
Parent bin: Protein modification
Child terms with annotated genes: Protein modification > lipidation > N-terminal myristoylation (2); Protein modification > lipidation > Cys-linked prenylation (6); Protein modification > lipidation > Cys-linked S-acylation (22); Protein modification > lipidation > glycophosphatidylinositol (GPI) anchor addition (21)
